Efferocytosis - Frankliniella occidentalis (western flower thrips)
KEGG pathway foc04148
Organism: Frankliniella occidentalis (western flower thrips) (Eukaryotes > Animals > Insects > other Insecta)
Projected from a reference pathway through KEGG orthologs, so not all of it need apply to this organism.
Class: Cellular Processes > Transport and catabolism

Interactions and regulation (reference wiring, genes placed by orthology):
- 113216828 [CASP3] activates 113202844 [XKR4_6_7].
- 113216828 [CASP3] inhibits ATP8A.
- 113202844 [XKR4_6_7] changes state to Phosphatidylserine.
- ATP8A binds CDC50.
- ATP8A changes state to Phosphatidylserine.
- 113209816 [ANO4]/113217697 [ANO7] changes state to Phosphatidylserine.
- 113214535 [CALR] binds LRP1.
- LRP1 binds ced-6.
- ced-6 activates Mtl/RhoL/113212979 [RAC1].
- Mtl/RhoL/113212979 [RAC1] activates 113201790 [ABCA1]/113217854 [ABCA1].
- drpr binds ced-6.
- hop phosphorylates 113210891 [ERK].
- Dsor1 phosphorylates 113210891 [ERK].
- 113210891 [ERK] indirectly induces expression of SERCA.
- SERCA indirectly inhibits CaMKII.
- CaMKII phosphorylates 113202661 [P38].
- 113202661 [P38] phosphorylates MAPk-Ak2.
- Crk activates mbc by binding.
- mbc activates Mtl/RhoL/113212979 [RAC1].
- Ced-12 binds mbc.
- Rab5 binds Vps8 group (Vps8, Vps11, Vps16A, dor, car).
- 113210010 [DUSP2S] inhibits 113210891 [ERK].
- NAD+ activates Sirt1.
- Sirt1 activates exd.
- Vps11 group (Vps11, Vps16A, dor, car, Vps39, lt) binds 113205677 [RAB7A]/113210387 [RAB7A].

Genes:
- RFeSP (113212205): ubiquinol-cytochrome c reductase iron-sulfur subunit [K00411; EC 7.1.1.8]
- 113201678: lipase 1-like [K01052; EC 3.1.1.13]
- 113211931: lipase 3 [K01052; EC 3.1.1.13]
- 113209168: caspase 1 [K01370; EC 3.4.22.36]
- 113218467: arginase [K01476; EC 3.5.3.1]
- 113216828: uncharacterized protein LOC113216828 [K02187; EC 3.4.22.56]
- Dsor1 (113212512): mitogen-activated protein kinase kinase 1 [K04368; EC 2.7.12.2]
- 113210891: mitogen-activated protein kinase 1 isoform X2 [K04371; EC 2.7.11.24]
- Mtl (113203850): ras-related C3 botulinum toxin substrate 1 [K04392]
- 113212979: ras-related protein Rac1 [K04392]
- RhoL (113213853): ras-like GTP-binding protein RhoL [K04392]
- 113202699: caspase-1-like [K04397; EC 3.4.22.60]
- 113210200: caspase-1-like isoform X1 [K04397; EC 3.4.22.60]
- Crk (113209363): C-crk adapter molecule crk [K04438]
- 113202661: p38 MAP kinase [K04441; EC 2.7.11.24]
- MAPk-Ak2 (113214780): mitogen-activated protein kinase-activated protein kinase 2 [K04443; EC 2.7.11.1]
- hop (113209621): Janus kinase 2 [K04447; EC 2.7.10.2]
- 113210010: dual specificity protein phosphatase [K04459; EC 3.1.3.16, 3.1.3.48]
- CaMKII (113211774): calcium/calmodulin-dependent protein kinase (CaM kinase) II [K04515; EC 2.7.11.17]
- LRP1 (113205969): prolow-density lipoprotein receptor-related protein 1 isoform X1 [K04550]
- Sk2 (113207898): sphingosine kinase [K04718; EC 2.7.1.91]
- 113201790: phospholipid-transporting ATPase ABCA1 isoform X1 [K05641]
- 113217854: phospholipid-transporting ATPase ABCA1-like [K05641]
- Fak (113212477): focal adhesion kinase 1 [K05725; EC 2.7.10.2]
- SERCA (113212421): P-type Ca2+ transporter type 2A [K05853; EC 7.2.2.10]
- 113205565: cyclic AMP-responsive element-binding protein 1 [K05870]
- Tace (113217343): ADAM 17-like protease isoform X1 [K06059; EC 3.4.24.86]
- 113217505: lysophospholipase III [K06129; EC 3.1.1.5]
- kuz (113201936): disintegrin and metalloproteinase domain-containing protein 10 isoform X1 [K06704; EC 3.4.24.81]
- 113205559: disintegrin and metalloproteinase domain-containing protein 10 [K06704; EC 3.4.24.81]
- csw (113206955): tyrosine-protein phosphatase non-receptor type 11 [K07293; EC 3.1.3.48]
- Glut1 (113212261): glucose transporter type 1 isoform X4 [K07299]
- 113215262: glucose transporter type 1-like [K07299]
- 113217982: solute carrier family 2, facilitated glucose transporter member 1 isoform X4 [K07299]
- Rab14 (113201931): ras-related protein Rab-14 [K07881]
- Rab5 (113206862): ras-related protein Rab-5C [K07888, K07889]
- 113205677: ras-related protein rab7-like isoform X1 [K07897; EC 3.6.5.2]
- 113210387: ras-related protein rab7 [K07897; EC 3.6.5.2]
- 113214535: calreticulin [K08057]
- 113204616: hypoxia-inducible factor 1 alpha [K08268]
- whd (113203404): carnitine O-palmitoyltransferase 1, liver isoform [K08765; EC 2.3.1.21]
- tgo (113217270): aryl hydrocarbon receptor nuclear translocator [K09097]
- exd (113210011): pre-B-cell leukemia transcription factor 1 [K09355]
- Sirt1 (113211462): NAD-dependent protein deacetylase sirtuin 1 [K11411; EC 2.3.1.286]
- Ced-12 (113218172): engulfment and cell motility protein 1 [K12366]
- mbc (113202488): dedicator of cytokinesis protein 1 [K13708]
- ATP8A (113206657): phospholipid-transporting ATPase [K14802; EC 7.6.2.1]
- 113202565: 85/88 kDa calcium-independent phospholipase A2 [K16343; EC 3.1.1.4]
- 113205497: 85/88 kDa calcium-independent phospholipase A2 [K16343; EC 3.1.1.4]
- 113209816: anoctamin-4 [K19499]
- 113217697: anoctamin-7 [K19501]
- Vps8 (113211390): vacuolar protein sorting-associated protein 8 [K20178]
- Vps11 (113214811): vacuolar protein sorting-associated protein 11 [K20179]
- Vps16A (113210571): vacuolar protein sorting-associated protein 16 [K20180]
- dor (113208867): vacuolar protein sorting-associated protein 18 [K20181]
- car (113204353): vacuolar protein sorting-associated protein 33A [K20182]
- Vps39 (113217714): Vam6/Vps39-like protein vacuolar protein sorting-associated protein 39 [K20183]
- lt (113211161): vacuolar protein sorting-associated protein 41 [K20184]
- ced-6 (113212928): PTB domain-containing engulfment adapter protein 1 [K23285]
- drpr (113217015): multiple epidermal growth factor-like domains protein 10/11 [K24068]
- 113202844: XK-related protein 6-like [K26811]
- CDC50 (113210308): cell cycle control protein 50 [K26935]
